Organism: Davidia involucrata
Source: MapMan bin assignment (PLAZA 5.0)

Genes assigned to this bin (2):
- Dinv28066
- Dinv18636

MapMan bin: Protein homeostasis > autophagy > phagophore expansion > ATG8-phosphatidylethanolamine conjugation system > ATG8-maturation peptidase (ATG4)
Identifier: 19.3.3.4.2
Parent bin: Protein homeostasis > autophagy > phagophore expansion > ATG8-phosphatidylethanolamine conjugation system
